L-homocysteine biosynthesis in Sphingobacterium psychroaquaticum

Class: Amino-acid biosynthesis. Proteins placed by automatic annotation (unreviewed entries).

Sub-pathway: L-homocysteine from S-adenosyl-L-homocysteine
Step 1 of 1: adenosylhomocysteinase (EC 3.13.2.1). Genes: ahcY (SAMN05660862_3746, A0A1X7L8I7)
  S-adenosyl-L-homocysteine + H2O = L-homocysteine + adenosine [RHEA:21708]
